A KEGG organism pathway
Organism: Agrilus planipennis (emerald ash borer) (Eukaryotes > Animals > Insects > Coleoptera)
The steps and any description are KEGG's general ones. This genome's genes are matched to them by orthology.

[Genes]
  108741963: cartilage oligomeric matrix protein [K04659]
  108739042: fibrillin-2 isoform X1 [K23342]
  Col4a1 (108733043): collagen alpha-2(IV) chain isoform X1 [K06237]
  vkg (108733042): collagen alpha-5(IV) chain [K06237]
  112906100: fibrillin-2-like [K17307]
  108740624: fibrillin-2 [K17307]
  108744762: nidogen-1 isoform X1 [K06826]
  112905024: syndecan-like [K16336]
  108742683: syndecan [K16336]
  108742697: agrin isoform X1 [K06254]
  108732987: laminin subunit alpha-1 [K05637]
  mys (108744361): integrin beta-PS isoform X1 [K05719]
  rhea (108739989): talin-2 isoform X2 [K06271]
  108743532: vinculin isoform X1 [K05700]
  108735253: actin-5C [K05692]
  108745166: actin, muscle [K05692]
  108744249: actin, muscle [K05692]
  108735390: uncharacterized protein LOC108735390 isoform X1 [K06265]
  108734250: alpha-sarcoglycan isoform X1 [K27061]
  108736807: beta-sarcoglycan [K12566]
  112905082: sarcospan isoform X1 [K22194]
  108741321: beta-1-syntrophin [K24064]
  108734676: sodium/potassium-transporting ATPase subunit alpha [K01539; EC 7.2.2.13]
  Atpalpha (108738656): sodium/potassium-transporting ATPase subunit alpha isoform X1 [K01539; EC 7.2.2.13]
  108734671: sodium/potassium-transporting ATPase subunit alpha-like [K01539; EC 7.2.2.13]
  108737426: sodium/potassium-transporting ATPase subunit beta-like [K01540]
  112906783: sodium/potassium-transporting ATPase subunit beta-1-like [K01540]
  108737440: sodium/potassium-transporting ATPase subunit beta-1 [K01540]
  108742604: sodium/potassium-transporting ATPase subunit beta-2 isoform X1 [K01540]
  112905113: sodium/potassium-transporting ATPase subunit beta-2-like [K01540]
  112905115: sodium/potassium-transporting ATPase subunit beta-2-like [K01540]
  108742605: sodium/potassium-transporting ATPase subunit beta-2 [K01540]
  108743525: spectrin alpha chain isoform X1 [K06114]
  kst (108741897): spectrin beta chain, non-erythrocytic 1 [K06115]
  beta-Spec (108740402): spectrin beta chain isoform X1 [K06115]
  Mlp60A (108739529): muscle LIM protein Mlp84B isoform X1 [K09377]
  Mhc (108734887): myosin heavy chain, muscle isoform X1 [K17751]
  zip (108744086): myosin heavy chain, non-muscle isoform X1 [K10352]
  TpnT (108737888): troponin T isoform X1 [K12046]
  108735712: tropomyosin-1 isoform X1 [K10373]
  108735660: myosin heavy chain, muscle isoform X1 [K10373]
  108740273: LOW QUALITY PROTEIN: titin-like [K12567; EC 2.7.11.1]
  cpa (108743190): F-actin-capping protein subunit alpha [K10364]
  cpb (108732596): F-actin-capping protein subunit beta [K10365]
  Zasp52 (108737335): PDZ and LIM domain protein Zasp [K19867]
  108739679: tropomodulin-1 isoform X1 [K10370]
  108743438: formin-like protein CG32138 [K23957]
  108741801: formin-J [K23958]
  DAAM (108736670): disheveled-associated activator of morphogenesis 1 isoform X1 [K04512]
  dia (108740205): protein diaphanous isoform X1 [K05745]
  108744394: protein cappuccino isoform X1 [K02184]
  Eno (108736777): enolase [K01689; EC 4.2.1.11]
  108739020: enolase-like [K01689; EC 4.2.1.11]
  108735735: ankyrin-2 isoform X2 [K09255]
  108735913: ankyrin-3 isoform X1 [K09255]
  108742994: AMP deaminase 2 isoform X1 [K01490; EC 3.5.4.6]
  Msp300 (108739895): nesprin-1 isoform X1 [K19326]
  Tmem43 (108741151): transmembrane protein 43 homolog isoform X1 [K27488]
  LBR (108738396): lamin-B receptor [K19532; EC 1.3.1.70]
  108739618: lamin Dm0-like [K07611]
  112904098: lamin Dm0-like [K07611]

Name of this pathway: Cytoskeleton in muscle cells - Agrilus planipennis (emerald ash borer)
KEGG pathway apln04820
Class: Cellular Processes > Cell motility
